RNA processing > pre-mRNA splicing > U2-type-intron-specific major spliceosome > U1 small nuclear ribonucleoprotein particle (snRNP)
Medicago truncatula, MapMan bin assignment (PLAZA 5.0)

Identifier: 16.2.1.1
Parent bin: RNA processing > pre-mRNA splicing > U2-type-intron-specific major spliceosome
Child terms with annotated genes: RNA processing > pre-mRNA splicing > U2-type-intron-specific major spliceosome > U1 small nuclear ribonucleoprotein particle (snRNP) > protein factor (U1-70K) (1); RNA processing > pre-mRNA splicing > U2-type-intron-specific major spliceosome > U1 small nuclear ribonucleoprotein particle (snRNP) > protein factor (U1A) (1); RNA processing > pre-mRNA splicing > U2-type-intron-specific major spliceosome > U1 small nuclear ribonucleoprotein particle (snRNP) > protein factor (U1C) (2); RNA processing > pre-mRNA splicing > U2-type-intron-specific major spliceosome > U1 small nuclear ribonucleoprotein particle (snRNP) > pre-mRNA splicing regulator (DDX5) (2); RNA processing > pre-mRNA splicing > U2-type-intron-specific major spliceosome > U1 small nuclear ribonucleoprotein particle (snRNP) > accessory protein activities (8)

RNA processing > pre-mRNA splicing > U2-type-intron-specific major spliceosome > U1 small nuclear ribonucleoprotein particle (snRNP) > protein factor (U1-70K) (1):
- Medtr8g077840

RNA processing > pre-mRNA splicing > U2-type-intron-specific major spliceosome > U1 small nuclear ribonucleoprotein particle (snRNP) > protein factor (U1A) (1):
Medtr4g084990

RNA processing > pre-mRNA splicing > U2-type-intron-specific major spliceosome > U1 small nuclear ribonucleoprotein particle (snRNP) > protein factor (U1C) (2):
- Medtr7g107640
- Medtr1g088990

RNA processing > pre-mRNA splicing > U2-type-intron-specific major spliceosome > U1 small nuclear ribonucleoprotein particle (snRNP) > pre-mRNA splicing regulator (DDX5) (2):
Medtr4g105100, Medtr2g100230

RNA processing > pre-mRNA splicing > U2-type-intron-specific major spliceosome > U1 small nuclear ribonucleoprotein particle (snRNP) > accessory protein activities (8):
- Medtr1g017520
- Medtr7g098430
- Medtr8g088050
- Medtr0004s0480
- Medtr1g106025
- Medtr5g034430
- Medtr4g074440
- Medtr7g080320
